Organism: Setaria italica
Source: SetariaCyc table of 20230103 (computationally predicted pathway/genome database)

Steps:
1. oxaloacetate + L-glutamate <=> L-aspartate + 2-oxoglutarate (EC 2.6.1.1)
   enzyme: aspartate transaminase, encoded by Seita.5G326000, Seita.5G396200, Seita.1G352200, Seita.1G023500, Seita.4G177400, Seita.3G231000
2. L-aspartate + ATP => L-aspartyl-4-phosphate + ADP (EC 2.7.2.4)
   enzyme: aspartate kinase, encoded by Seita.5G438200, Seita.9G010200, Seita.6G117900, Seita.6G024300, Seita.2G109200, Seita.2G165800
3. L-aspartyl-4-phosphate + NADPH + H+ <=> L-aspartate 4-semialdehyde + phosphate + NADP+ (EC 1.2.1.11)
   enzyme: aspartate-semialdehyde dehydrogenase, encoded by Seita.9G082600
4. L-aspartate 4-semialdehyde + NAD(P)H + H+ => L-homoserine + NAD(P)+ (EC 1.1.1.3)
   enzyme: homoserine dehydrogenase, encoded by Seita.6G117900, Seita.7G307900, Seita.8G006100, Seita.2G165800
5. L-homoserine + ATP => H+ + O-phospho-L-homoserine + ADP (EC 2.7.1.39)
   enzyme: homoserine kinase, encoded by Seita.1G378900
6. O-phospho-L-homoserine + H2O => phosphate + L-threonine (EC 4.2.3.1)
   enzyme: threonine synthase, encoded by Seita.5G280800, Seita.3G159300

Genes (18): Seita.5G326000, Seita.5G396200, Seita.1G352200, Seita.1G023500, Seita.4G177400, Seita.3G231000, Seita.5G438200, Seita.9G010200, Seita.6G117900, Seita.6G024300, Seita.2G109200, Seita.2G165800, Seita.9G082600, Seita.7G307900, Seita.8G006100, Seita.1G378900, Seita.5G280800, Seita.3G159300

Pathway name: superpathway of L-threonine biosynthesis

Identifier: THRESYN-PWY
Pathway class: L-threonine Biosynthesis
Sub-pathways: L-aspartate biosynthesis; L-threonine biosynthesis; L-homoserine biosynthesis
Evidence in the reference record: computational

Summary (from the reference record of this pathway):
In AraCyc: The gene(s) encoding for the enzymes involved in threonine biosynthesis in Arabidopsis thaliana and other plants have been cloned followed by subsequent enzyme purification and identification of their functions [PMID 009501134] [PMID 9636674] [PMID 10429206]. The computational assignments of enzymes and genes to the pathway remain to be validated. In the meantime, more information on curated enzymes from other species can be obtained by clicking on the unification link for this pathway in MetaCyc (see below).
